Regulon: maker-scaffold2641-augustus-gene-0.22 targets
Species: Eragrostis tef
Database: PlantRegMap
Method: promoter motif matches that lie in conserved elements or pass the FunTFBS conservation filter

Targets with a functional binding site (FunTFBS) (33):
maker-scaffold7686-augustus-gene-0.37, maker-scaffold3185-augustus-gene-0.22, maker-scaffold740-snap-gene-0.46, maker-scaffold616-snap-gene-3.41, maker-scaffold5747-snap-gene-0.26, augustus_masked-scaffold2256-abinit-gene-0.0, maker-scaffold5417-augustus-gene-0.32, maker-scaffold2319-snap-gene-0.35, augustus_masked-scaffold2782-abinit-gene-0.15, maker-scaffold474-snap-gene-0.41, maker-scaffold389-snap-gene-2.49, maker-scaffold9975-augustus-gene-0.46, maker-scaffold1551-snap-gene-1.27, maker-scaffold5345-augustus-gene-0.32, maker-scaffold11535-augustus-gene-0.13, maker-scaffold462-augustus-gene-3.35, augustus_masked-scaffold2922-abinit-gene-1.2, maker-scaffold235-augustus-gene-0.36, maker-scaffold18706-snap-gene-0.9, maker-scaffold1508-augustus-gene-0.25, maker-scaffold1832-snap-gene-1.41, maker-scaffold5345-augustus-gene-0.31, maker-scaffold2706-augustus-gene-0.37, maker-scaffold2369-augustus-gene-2.20, maker-scaffold9213-snap-gene-0.26,
augustus_masked-scaffold6881-abinit-gene-1.2, maker-scaffold3778-snap-gene-1.52, maker-scaffold2262-augustus-gene-0.19, maker-scaffold7009-augustus-gene-2.28, maker-scaffold593-snap-gene-0.25, maker-scaffold10230-snap-gene-0.8, augustus_masked-scaffold683-abinit-gene-0.11, maker-scaffold1974-augustus-gene-0.10

Targets with a motif in a conserved element (101):
maker-scaffold5049-augustus-gene-0.29, maker-scaffold5374-snap-gene-0.28, maker-scaffold4798-snap-gene-2.55, maker-scaffold2705-augustus-gene-0.26, snap_masked-scaffold6671-abinit-gene-0.9, maker-scaffold9539-snap-gene-0.44, maker-scaffold10186-snap-gene-0.20, maker-scaffold3788-augustus-gene-1.20, maker-scaffold2557-snap-gene-0.31, maker-scaffold2428-snap-gene-0.47, maker-scaffold8603-snap-gene-0.30, maker-scaffold2233-augustus-gene-0.27, maker-scaffold8375-snap-gene-0.21, maker-scaffold9503-snap-gene-0.12, snap_masked-scaffold4428-abinit-gene-1.23, maker-scaffold7027-augustus-gene-0.24, maker-scaffold5347-augustus-gene-0.27, maker-scaffold3949-augustus-gene-0.21, augustus_masked-scaffold3159-abinit-gene-2.1, maker-scaffold7379-augustus-gene-0.40, augustus_masked-scaffold4519-abinit-gene-0.11, maker-scaffold90-augustus-gene-0.41, maker-scaffold17432-augustus-gene-0.16, maker-scaffold374-snap-gene-0.40, augustus_masked-scaffold13283-abinit-gene-0.0,
maker-scaffold461-snap-gene-0.57, maker-scaffold2910-augustus-gene-1.42, maker-scaffold604-augustus-gene-1.31, maker-scaffold9128-snap-gene-0.20, maker-scaffold7282-augustus-gene-0.51, snap_masked-scaffold8314-abinit-gene-0.16, maker-scaffold6436-snap-gene-0.22, maker-scaffold2640-snap-gene-0.52, snap_masked-scaffold11114-abinit-gene-0.29, maker-scaffold2976-augustus-gene-1.11, maker-scaffold4033-augustus-gene-0.43, maker-scaffold3829-snap-gene-0.55, maker-scaffold816-snap-gene-0.38, maker-scaffold3542-augustus-gene-0.18, maker-scaffold2923-augustus-gene-1.35, maker-scaffold6670-augustus-gene-0.39, maker-scaffold5680-augustus-gene-0.12, maker-scaffold1303-snap-gene-0.45, maker-scaffold41-snap-gene-0.13, maker-scaffold3054-augustus-gene-0.37, snap_masked-scaffold7875-abinit-gene-0.12, snap_masked-scaffold5042-abinit-gene-0.33, maker-scaffold14978-augustus-gene-0.2, snap_masked-scaffold8096-abinit-gene-0.21, maker-scaffold10582-snap-gene-0.33,
maker-scaffold1418-augustus-gene-1.35, maker-scaffold2910-snap-gene-1.54, maker-scaffold3272-snap-gene-0.41, maker-scaffold5350-augustus-gene-1.53, snap_masked-scaffold9128-abinit-gene-0.7, maker-scaffold115-snap-gene-2.41, maker-scaffold2113-augustus-gene-0.33, maker-scaffold4628-snap-gene-0.40, maker-scaffold13854-snap-gene-0.13, snap_masked-scaffold1577-abinit-gene-0.23, snap_masked-scaffold90-abinit-gene-0.33, snap_masked-scaffold1280-abinit-gene-1.22, maker-scaffold4548-augustus-gene-0.36, augustus_masked-scaffold5276-abinit-gene-0.7, maker-scaffold2923-snap-gene-1.49, maker-scaffold1753-augustus-gene-0.35, maker-scaffold793-augustus-gene-0.23, augustus_masked-scaffold4851-abinit-gene-0.1, snap_masked-scaffold1607-abinit-gene-1.5, maker-scaffold3818-snap-gene-1.31, maker-scaffold5020-augustus-gene-0.26, snap_masked-scaffold941-abinit-gene-1.25, maker-scaffold2153-augustus-gene-1.48, maker-scaffold6024-augustus-gene-0.20, maker-scaffold4990-augustus-gene-0.21,
snap_masked-scaffold3598-abinit-gene-0.20, maker-scaffold7379-snap-gene-0.46, augustus_masked-scaffold2976-abinit-gene-1.0, maker-scaffold2547-snap-gene-1.4, maker-scaffold3400-augustus-gene-0.36, augustus_masked-scaffold8825-abinit-gene-0.1, maker-scaffold3805-snap-gene-0.34, maker-scaffold9774-augustus-gene-0.18, snap_masked-scaffold6221-abinit-gene-0.25, maker-scaffold939-snap-gene-0.41, augustus_masked-scaffold2572-abinit-gene-1.5, maker-scaffold4649-snap-gene-0.24, snap_masked-scaffold1510-abinit-gene-2.24, maker-scaffold3074-snap-gene-1.18, maker-scaffold2739-augustus-gene-0.28, maker-scaffold2754-snap-gene-0.43, snap_masked-scaffold4288-abinit-gene-0.30, maker-scaffold4959-snap-gene-2.43, maker-scaffold4407-snap-gene-0.25, maker-scaffold3652-snap-gene-0.49, augustus_masked-scaffold6774-abinit-gene-1.1, maker-scaffold13705-augustus-gene-0.11, augustus_masked-scaffold1361-abinit-gene-0.11, maker-scaffold10187-augustus-gene-0.39, maker-scaffold15178-augustus-gene-0.12,
maker-scaffold8614-snap-gene-0.27
